Pyridoxal 5'-phosphate salvage in Indolivaga alginatilytica

Class: Cofactor metabolism. Proteins placed by automatic annotation (unreviewed entries).

Sub-pathway: pyridoxal 5'-phosphate from pyridoxine 5'-phosphate
Step 1 of 1: pyridoxal 5'-phosphate synthase (EC 1.4.3.5). Genes: pdxH (CLV62_11427, A0A2V3PME7)
  pyridoxine 5'-phosphate + O2 = pyridoxal 5'-phosphate + H2O2 [RHEA:15149]
  pyridoxamine 5'-phosphate + O2 + H2O = pyridoxal 5'-phosphate + H2O2 + NH4(+) [RHEA:15817]
